Tetrahydrofolate biosynthesis in Weissella halotolerans DSM 20190

Class: Cofactor biosynthesis. Proteins placed by automatic annotation (unreviewed entries).

Sub-pathway: 5,6,7,8-tetrahydrofolate from 7,8-dihydrofolate
Step 1 of 1: dihydrofolate reductase (EC 1.5.1.3). Genes: IV68_GL000165 (A0A0R2G7D3)
  (6S)-5,6,7,8-tetrahydrofolate + NADP(+) = 7,8-dihydrofolate + NADPH + H(+) [RHEA:15009]
